GMP biosynthesis in Chauna torquata

Class: Purine metabolism. Proteins placed by automatic annotation (unreviewed entries).

Sub-pathway: GMP from XMP (L-Gln route)
Step 1 of 1: GMP synthase (glutamine-hydrolyzing) (EC 6.3.5.2). Genes: Gmps (CHATOR_R05467, A0A7L0K0K5)
  XMP + L-glutamine + ATP + H2O = GMP + L-glutamate + AMP + diphosphate + 2 H(+) [RHEA:11680]
